ethylene biosynthesis III (microbes) in Chordaria linearis
Subsystem of phaeogem Chordaria linearis, a genome-scale metabolic model of Chordaria linearis. It holds 6 reactions and 15 genes.

reaction | equation | compartment | EC | gene rule | PMID
NADH:Fe2+ oxidoreductase | 2 a siderophore-bound Fe(III) + NADH -> 2 a siderophore-bound Fe(II) + NAD+ + H+ | cytosol | - | (C_linearis_contig1_270_1) or (C_linearis_contig43_10755_1) or (C_linearis_contig94_16933_1) or (C_linearis_contig43_10756_1) or (C_linearis_contig4_10020_1) or (C_linearis_contig49_11369_1) | -
RXN-14960 | a siderophore-bound Fe(II) + H+ -> a siderophore + Fe2+ | cytosol | - | - | -
Fenton reaction | hydrogen peroxide + Fe2+ -> hydroxyl radical + OH- + Fe3+ | cytosol | - | - | -
RXN-12539 | 4-(methylsulfanyl)-2-oxobutanoate + hydroxyl radical -> ethene + methanethiol + 2 CO2 | cytosol | - | - | -
RXN-12541 | 2 dioxygen + 2 Fe2+ -> 2 superoxide + 2 Fe3+ | cytosol | - | - | -
Superoxide:superoxide oxidoreductase | 2 superoxide + 2 H+ -> hydrogen peroxide + dioxygen | cytosol | - | (C_linearis_contig27_6952_1) or (C_linearis_contig68_14186_1) or (C_linearis_contig44_10833_1 and C_linearis_contig44_10834_1 and C_linearis_contig44_10828_1) or (C_linearis_contig10_572_1) or (C_linearis_contig76_15208_1) or (C_linearis_contig21_5300_1) or (C_linearis_contig44_10833_1 and C_linearis_contig44_10834_1 and C_linearis_contig68_14186_1 and C_linearis_contig44_10828_1) or (C_linearis_contig8_15539_1) | -

Genes: C_linearis_contig1_270_1, C_linearis_contig43_10755_1, C_linearis_contig94_16933_1, C_linearis_contig43_10756_1, C_linearis_contig4_10020_1, C_linearis_contig49_11369_1, C_linearis_contig27_6952_1, C_linearis_contig68_14186_1, C_linearis_contig44_10833_1, C_linearis_contig44_10834_1, C_linearis_contig44_10828_1, C_linearis_contig10_572_1, C_linearis_contig76_15208_1, C_linearis_contig21_5300_1, C_linearis_contig8_15539_1